Organism: Oryza sativa Japonica Group
Source: MapMan bin assignment (MapMan store resource 541)

Genes assigned to this bin (5):
LOC4326239, LOC4331441, LOC4337473, LOC4352122, LOC9268534

MapMan bin: Protein modification > phosphorylation > protein kinase (ULK)
Identifier: 18.4.17
Parent bin: Protein modification > phosphorylation
